[NiFe] hydrogenase maturation in Methanococcus aeolicus Nankai-3

Class: Protein modification. Proteins placed by automatic annotation (unreviewed entries).

Member. Genes: Maeo_1477 (A6UX31)
  C-terminal L-cysteinyl-[HypE protein] + carbamoyl phosphate + ATP + H2O = C-terminal S-carboxamide-L-cysteinyl-[HypE protein] + AMP + phosphate + diphosphate + H(+) [RHEA:55636]
